L-methionine biosynthesis via de novo pathway in Microvirga vignae

Class: Amino-acid biosynthesis. Proteins placed by automatic annotation (unreviewed entries).

Sub-pathway: L-homocysteine from O-succinyl-L-homoserine
Step 1 of 1. Genes: metZ (AA309_27275, A0A0H1R4T5), metZ (AA309_12205, A0A0H1RDG7), metZ (AA309_03130, A0A0H1RHM5)
  O-succinyl-L-homoserine + hydrogen sulfide = L-homocysteine + succinate [RHEA:27826]

Sub-pathway: L-homoserine from L-aspartate
Step 1 of 3: aspartate kinase (EC 2.7.2.4). Genes: AA309_04775 (A0A0H1RHG4)
  L-aspartate + ATP = 4-phospho-L-aspartate + ADP [RHEA:23776]
Step 2 of 3: aspartate-semialdehyde dehydrogenase (EC 1.2.1.11). Genes: asd (AA309_17080, A0A0H1RAM7)
  L-aspartate 4-semialdehyde + phosphate + NADP(+) = 4-phospho-L-aspartate + NADPH + H(+) [RHEA:24284]

Sub-pathway: L-methionine from L-homocysteine (MetH route)
Step 1 of 1: methionine synthase (EC 2.1.1.13). Genes: AA309_21770 (A0A0H1R8I1)
  (6S)-5-methyl-5,6,7,8-tetrahydrofolate + L-homocysteine = (6S)-5,6,7,8-tetrahydrofolate + L-methionine [RHEA:11172]

Sub-pathway: O-acetyl-L-homoserine from L-homoserine
Step 1 of 1: homoserine O-acetyltransferase (EC 2.3.1.31). Genes: metX (AA309_16055, A0A0H1RH78)
  L-homoserine + acetyl-CoA = O-acetyl-L-homoserine + CoA [RHEA:13701]

Not placed at a step:
Other members. Genes: AA309_15070 (A0A0H1RC39)
